Ommochrome biosynthesis in Anopheles quadriannulatus

Class: Pigment biosynthesis. Proteins placed by automatic annotation (unreviewed entries).

Member: tryptophan 2,3-dioxygenase (EC 1.13.11.11). Genes: AQUA016272 (A0A1I8JW41)
  L-tryptophan + O2 = N-formyl-L-kynurenine [RHEA:24536]
